Organism: Streptomyces cellostaticus. Proteins placed by automatic annotation (unreviewed entries).

Member: glycine hydroxymethyltransferase (EC 2.1.2.1). Genes: glyA (AQI88_36515, A0A101NE37), glyA (AQI88_24300, A0A101NJ15), glyA (AQI88_18120, A0A101NL18), glyA (AQI88_16475, A0A101NMM3), glyA (AQI88_11450, A0A117PXE6)
  (6R)-5,10-methylene-5,6,7,8-tetrahydrofolate + glycine + H2O = (6S)-5,6,7,8-tetrahydrofolate + L-serine [RHEA:15481]
Member: methylenetetrahydrofolate reductase (NADH) (EC 1.5.1.54); methylenetetrahydrofolate reductase [NAD(P)H] (EC 1.5.1.20). Genes: AQI88_25855 (A0A101NHW2), AQI88_05545 (A0A101NRE5)
  (6S)-5-methyl-5,6,7,8-tetrahydrofolate + NAD(+) = (6R)-5,10-methylene-5,6,7,8-tetrahydrofolate + NADH + H(+) [RHEA:19821]
Member: methylenetetrahydrofolate dehydrogenase (NADP(+)) (EC 1.5.1.5); methenyltetrahydrofolate cyclohydrolase (EC 3.5.4.9). Genes: folD (AQI88_18115, A0A101NLG5), folD (AQI88_09215, A0A101NQ76)
  (6R)-5,10-methylene-5,6,7,8-tetrahydrofolate + NADP(+) = (6R)-5,10-methenyltetrahydrofolate + NADPH [RHEA:22812]
  (6R)-5,10-methenyltetrahydrofolate + H2O = (6R)-10-formyltetrahydrofolate + H(+) [RHEA:23700]
Member: methenyltetrahydrofolate cyclohydrolase (EC 3.5.4.9); methylenetetrahydrofolate dehydrogenase (NADP(+)) (EC 1.5.1.5). Genes: folD (AQI88_11330, A0A101NNX1)
  (6R)-5,10-methenyltetrahydrofolate + H2O = (6R)-10-formyltetrahydrofolate + H(+) [RHEA:23700]
  (6R)-5,10-methylene-5,6,7,8-tetrahydrofolate + NADP(+) = (6R)-5,10-methenyltetrahydrofolate + NADPH [RHEA:22812]
Other members. Genes: AQI88_03005 (A0A101NSV9)

Pathway: tetrahydrofolate interconversion (one-carbon metabolism) in Streptomyces cellostaticus.
